# Lipopolysaccharide biosynthesis - Agrobacterium vaccinii
KEGG pathway avq00540
Organism: Agrobacterium vaccinii (Prokaryotes > Bacteria > Alphaproteobacteria > Agrobacterium)
Genes are placed on KEGG's reference pathway by orthology. The organism may not use every step.
Class: Metabolism > Glycan biosynthesis and metabolism

[KDO2-lipid A biosynthesis, Raetz pathway, LpxL-LpxM type (module M00060, partly present)]
(1) UDP-N-acetyl-alpha-D-glucosamine => UDP-3-O-(3-hydroxytetradecanoyl)-N-acetylglucosamine. (3R)-3-Hydroxytetradecanoyl-[acyl-carrier protein] + UDP-N-acetyl-alpha-D-glucosamine <=> Acyl-carrier protein + UDP-3-O-(3-hydroxytetradecanoyl)-N-acetylglucosamine (R04567, EC 2.3.1.129). Catalysed by UDP-N-acetylglucosamine acyltransferase: lpxA (HRR99_07690).
(2) UDP-3-O-(3-hydroxytetradecanoyl)-N-acetylglucosamine => UDP-3-O-(3-hydroxytetradecanoyl)-D-glucosamine. UDP-3-O-(3-hydroxytetradecanoyl)-N-acetylglucosamine + H2O <=> UDP-3-O-(3-hydroxytetradecanoyl)-D-glucosamine + Acetate (R04587, EC 3.5.1.108). Catalysed by UDP-3-O-[3-hydroxymyristoyl] N-acetylglucosamine deacetylase: HRR99_09910.
(3) UDP-3-O-(3-hydroxytetradecanoyl)-D-glucosamine => UDP-2,3-bis(3-hydroxytetradecanoyl)glucosamine. UDP-3-O-(3-hydroxytetradecanoyl)-D-glucosamine + (3R)-3-Hydroxytetradecanoyl-[acyl-carrier protein] <=> UDP-2,3-bis(3-hydroxytetradecanoyl)glucosamine + Acyl-carrier protein (R04550, EC 2.3.1.191). Catalysed by UDP-3-O-[3-hydroxymyristoyl] glucosamine N-acyltransferase: lpxD (HRR99_07700).
(4) UDP-2,3-bis(3-hydroxytetradecanoyl)glucosamine => Lipid X. UDP-2,3-bis(3-hydroxytetradecanoyl)glucosamine + H2O <=> UMP + Lipid X (R04549, EC 3.6.1.54). Catalysed by UDP-2,3-diacylglucosamine hydrolase: HRR99_07685.
(5) UDP-2,3-bis(3-hydroxytetradecanoyl)glucosamine + Lipid X => Lipid A disaccharide. UDP-2,3-bis(3-hydroxytetradecanoyl)glucosamine + Lipid X <=> UDP + Lipid A disaccharide (R04606, EC 2.4.1.182). Catalysed by lipid-A-disaccharide synthase: lpxB (HRR99_07680).
(6) Lipid A disaccharide => 2,3,2'3'-Tetrakis(3-hydroxytetradecanoyl)-D-glucosaminyl-1,6-beta-D-glucosamine 1,4'-bisphosphate. ATP + Lipid A disaccharide <=> ADP + 2,3,2'3'-Tetrakis(3-hydroxytetradecanoyl)-D-glucosaminyl-1,6-beta-D-glucosamine 1,4'-bisphosphate (R04657, EC 2.7.1.130). Catalysed by tetraacyldisaccharide 4'-kinase: HRR99_02335.
(7) 2,3,2'3'-Tetrakis(3-hydroxytetradecanoyl)-D-glucosaminyl-1,6-beta-D-glucosamine 1,4'-bisphosphate => 3-Deoxy-D-manno-octulosonyl-lipid IV(A). 2,3,2'3'-Tetrakis(3-hydroxytetradecanoyl)-D-glucosaminyl-1,6-beta-D-glucosamine 1,4'-bisphosphate + CMP-3-deoxy-D-manno-octulosonate <=> 3-Deoxy-D-manno-octulosonyl-lipid IV(A) + CMP (R04658, EC 2.4.99.12). Catalysed by 3-deoxy-D-manno-octulosonic-acid transferase: waaA (HRR99_02325).
(8) 3-Deoxy-D-manno-octulosonyl-lipid IV(A) => KDO2-lipid IVA. 3-Deoxy-D-manno-octulosonyl-lipid IV(A) + CMP-3-deoxy-D-manno-octulosonate <=> KDO2-lipid IVA + CMP (R05074, EC 2.4.99.13). Catalysed by 3-deoxy-D-manno-octulosonic-acid transferase: waaA.
(9) KDO2-lipid IVA => Lauroyl-KDO2-lipid IV(A). Dodecanoyl-[acyl-carrier protein] + KDO2-lipid IVA <=> Lauroyl-KDO2-lipid IV(A) + Acyl-carrier protein (R05146, EC 2.3.1.241). Catalysed by Kdo2-lipid IVA lauroyltransferase/acyltransferase: HRR99_06705.
(10) Lauroyl-KDO2-lipid IV(A) => KDO2-lipid A. Reaction R05075. No gene is listed for this step.

[Further reactions]
1-Dephospho-KDO2-lipid A => 1-PEtN-KDO2-lipid A. Phosphatidylethanolamine + 1-Dephospho-KDO2-lipid A <=> Diacylglycerol + 1-PEtN-KDO2-lipid A (R12202, EC 2.7.8.43). Catalysed by lipid A ethanolaminephosphotransferase: HRR99_21005.
KDO2-lipid A => KDO2-lipid A 1-(2-aminoethyl diphosphate). Phosphatidylethanolamine + KDO2-lipid A <=> Diacylglycerol + KDO2-lipid A 1-(2-aminoethyl diphosphate) (R11555, EC 2.7.8.43). Catalysed by lipid A ethanolaminephosphotransferase: HRR99_21005.
KDO2-lipid A 1-(2-aminoethyl diphosphate) => KDO2-lipid A 1,4'-bis(2-aminoethyl diphosphate). Phosphatidylethanolamine + KDO2-lipid A 1-(2-aminoethyl diphosphate) <=> Diacylglycerol + KDO2-lipid A 1,4'-bis(2-aminoethyl diphosphate) (R11557, EC 2.7.8.43). Catalysed by lipid A ethanolaminephosphotransferase: HRR99_21005.
Octadecanoyl-[acyl-carrier protein] + H. pylori KDO2-lipid IVA <=> Stearoyl-KDO2-lipid IVA + Acyl-carrier protein (R12193, EC 2.3.1.-). Catalysed by Kdo2-lipid IVA lauroyltransferase/acyltransferase: HRR99_06705.
3-Deoxy-D-manno-octulosonyl-lipid IV(A) + CMP-3-deoxy-D-manno-octulosonate <=> Di[3-deoxy-D-manno-octulosonyl]-lipid IV(A) + CMP (R06285, EC 2.4.99.13). Catalysed by 3-deoxy-D-manno-octulosonic-acid transferase: waaA.
